Organism: Trichophyton tonsurans CBS 112818. Proteins placed by automatic annotation (unreviewed entries).

Member: 4-hydroxybenzoate polyprenyltransferase (EC 2.5.1.39). Genes: TESG_05999 (F2S573)
  an all-trans-polyprenyl diphosphate + 4-hydroxybenzoate = a 4-hydroxy-3-(all-trans-polyprenyl)benzoate + diphosphate [RHEA:44504]

Pathway: terpenoid biosynthesis (secondary metabolite biosynthesis) in Trichophyton tonsurans CBS 112818.
